1,4-dihydroxy-2-naphthoate biosynthesis in Clostridium pasteurianum BC1

Class: Quinol/quinone metabolism. Proteins placed by automatic annotation (unreviewed entries).

Sub-pathway: 1,4-dihydroxy-2-naphthoate from chorismate
Step 2 of 7: 2-succinyl-5-enolpyruvyl-6-hydroxy-3-cyclohexene-1-carboxylic-acid synthase (EC 2.2.1.9). Genes: menD (Clopa_1975, R4K8K1)
  isochorismate + 2-oxoglutarate + H(+) = 5-enolpyruvoyl-6-hydroxy-2-succinyl-cyclohex-3-ene-1-carboxylate + CO2 [RHEA:25593]
Step 3 of 7: 2-succinyl-6-hydroxy-2,4-cyclohexadiene-1-carboxylate synthase (EC 4.2.99.20). Genes: menH (Clopa_1998, R4K8L8)
  5-enolpyruvoyl-6-hydroxy-2-succinyl-cyclohex-3-ene-1-carboxylate = (1R,6R)-6-hydroxy-2-succinyl-cyclohexa-2,4-diene-1-carboxylate + pyruvate [RHEA:25597]
Step 5 of 7: o-succinylbenzoate--CoA ligase (EC 6.2.1.26). Genes: menE (Clopa_2000, R4K5B3)
  2-succinylbenzoate + ATP + CoA = 2-succinylbenzoyl-CoA + AMP + diphosphate [RHEA:17009]
Step 6 of 7: 1,4-dihydroxy-2-naphthoyl-CoA synthase (EC 4.1.3.36). Genes: menB (Clopa_1999, R4KB83)
  2-succinylbenzoyl-CoA + H(+) = 1,4-dihydroxy-2-naphthoyl-CoA + H2O [RHEA:26562]

Not placed at a step:
Other members. Genes: Clopa_2001 (R4K1B7)
